# Nucleotide metabolism > deoxynucleotides > salvage pathway > multisubstrate deoxyribonucleoside kinase (TK2)

Organism: Selaginella moellendorffii
Source: MapMan bin assignment (PLAZA 5.0)

Genes assigned to this bin (1):
- SMO228G0044

Identifier: 6.3.2.2
Parent bin: Nucleotide metabolism > deoxynucleotides > salvage pathway
